Hydrogen sulfide biosynthesis in Marinobacter antarcticus

Class: Sulfur metabolism. Proteins placed by automatic annotation (unreviewed entries).

Sub-pathway: sulfite from sulfate
Step 1 of 3: sulfate adenylyltransferase (EC 2.7.7.4). Genes: cysD (SAMN05216369_1638, A0A1M6RRC0), cysN (SAMN05216369_1637, A0A1M6RRF8)
  sulfate + ATP + H(+) = adenosine 5'-phosphosulfate + diphosphate [RHEA:18133]
